MapMan bin: Protein modification > tyrosine sulfation
Species: Marchantia polymorpha
Database: MapMan bin assignment (PLAZA 5.0)
Identifier: 18.6
Parent bin: Protein modification
Child terms with annotated genes: Protein modification > tyrosine sulfation > tyrosyl protein sulfotransferase (1)

Protein modification > tyrosine sulfation > tyrosyl protein sulfotransferase (1):
- Mapoly0061s0093
